Organism: Tolumonas auensis DSM 9187. Proteins placed by automatic annotation (unreviewed entries).

Member: aldose 1-epimerase (EC 5.1.3.3). Genes: Tola_2632 (C4LB23)
  alpha-D-glucose = beta-D-glucose [RHEA:10264]

Pathway: hexose metabolism (carbohydrate metabolism) in Tolumonas auensis DSM 9187.
